Organism: Vibrio algicola. Proteins placed by automatic annotation (unreviewed entries).

Sub-pathway: UDP-N-acetyl-alpha-D-glucosamine from N-acetyl-alpha-D-glucosamine 1-phosphate
Step 1 of 1: UDP-N-acetylglucosamine diphosphorylase (EC 2.7.7.23); glucosamine-1-phosphate N-acetyltransferase (EC 2.3.1.157). Genes: glmU (GFB47_11405, A0A5Q0TH03)
  N-acetyl-alpha-D-glucosamine 1-phosphate + UTP + H(+) = UDP-N-acetyl-alpha-D-glucosamine + diphosphate [RHEA:13509]
  alpha-D-glucosamine 1-phosphate + acetyl-CoA = N-acetyl-alpha-D-glucosamine 1-phosphate + CoA + H(+) [RHEA:13725]

Pathway: UDP-N-acetyl-alpha-D-glucosamine biosynthesis (nucleotide-sugar biosynthesis) in Vibrio algicola.
